Pathway: Folate biosynthesis - Corticium candelabrum
KEGG pathway cclm00790
Organism: Corticium candelabrum (Eukaryotes > Animals > other Metazoa > Poriferans)
Derived from the reference map by orthology, which does not show that the pathway is active here.
Only part of this genome's gene assignments is listed here.
Class: Metabolism > Metabolism of cofactors and vitamins

## Tetrahydrobiopterin biosynthesis, GTP => BH4 (module M00842, complete in this genome)
1) GTP => Formamidopyrimidine nucleoside triphosphate. GTP + H2O <=> Formamidopyrimidine nucleoside triphosphate (R00428, EC 3.5.4.16). Catalysed by GTP cyclohydrolase IA: 134185502.
2) Formamidopyrimidine nucleoside triphosphate => 2,5-Diaminopyrimidine nucleoside triphosphate. Formamidopyrimidine nucleoside triphosphate + H2O <=> 2,5-Diaminopyrimidine nucleoside triphosphate + Formate (R05046, EC 3.5.4.16). Catalysed by GTP cyclohydrolase IA: 134185502.
3) 2,5-Diaminopyrimidine nucleoside triphosphate <=> 2,5-Diamino-6-(5'-triphosphoryl-3',4'-trihydroxy-2'-oxopentyl)-amino-4-oxopyrimidine (R05048, EC 3.5.4.16). Catalysed by GTP cyclohydrolase IA: 134185502.
4) 2,5-Diamino-6-(5'-triphosphoryl-3',4'-trihydroxy-2'-oxopentyl)-amino-4-oxopyrimidine => 7,8-Dihydroneopterin 3'-triphosphate. 7,8-Dihydroneopterin 3'-triphosphate + H2O <=> 2,5-Diamino-6-(5'-triphosphoryl-3',4'-trihydroxy-2'-oxopentyl)-amino-4-oxopyrimidine (R04639, EC 3.5.4.16). Catalysed by GTP cyclohydrolase IA: 134185502.
5) 7,8-Dihydroneopterin 3'-triphosphate => 6-Pyruvoyltetrahydropterin. 7,8-Dihydroneopterin 3'-triphosphate <=> 6-Pyruvoyltetrahydropterin + Triphosphate (R04286, EC 4.2.3.12). Catalysed by 6-pyruvoyltetrahydropterin/6-carboxytetrahydropterin synthase: 134183367.
6) 6-Pyruvoyltetrahydropterin => Tetrahydrobiopterin. Tetrahydrobiopterin + 2 NADP+ <=> 6-Pyruvoyltetrahydropterin + 2 NADPH + 2 H+ (R08208, EC 1.1.1.153). Catalysed by sepiapterin reductase: 134182029.

## Tetrahydrofolate biosynthesis, GTP => THF (module M00126, partly present)
1) GTP => Formamidopyrimidine nucleoside triphosphate. Reaction R00428 (134185502), as in step 1 of module M00842.
2) Formamidopyrimidine nucleoside triphosphate => 2,5-Diaminopyrimidine nucleoside triphosphate. Reaction R05046 (134185502), as in step 2 of module M00842.
3) 2,5-Diaminopyrimidine nucleoside triphosphate => 2,5-Diamino-6-(5'-triphosphoryl-3',4'-trihydroxy-2'-oxopentyl)-amino-4-oxopyrimidine. Reaction R05048 (134185502), as in step 3 of module M00842.
4) 2,5-Diamino-6-(5'-triphosphoryl-3',4'-trihydroxy-2'-oxopentyl)-amino-4-oxopyrimidine => 7,8-Dihydroneopterin 3'-triphosphate. Reaction R04639 (134185502), as in step 4 of module M00842.
5) 7,8-Dihydroneopterin 3'-triphosphate => Dihydroneopterin phosphate. Reaction R04638.
6) Dihydroneopterin phosphate => 7,8-Dihydroneopterin. Reaction R04621.
* Alternative to steps 5-6: 7,8-Dihydroneopterin 3'-triphosphate => 7,8-Dihydroneopterin. 7,8-Dihydroneopterin 3'-triphosphate + 3 H2O <=> 7,8-Dihydroneopterin + 3 Orthophosphate (R04620, EC 3.1.3.1). Catalysed by alkaline phosphatase D: 134187422.
7) 7,8-Dihydroneopterin => 6-(Hydroxymethyl)-7,8-dihydropterin. Reaction R03504.
8) 6-(Hydroxymethyl)-7,8-dihydropterin => 6-Hydroxymethyl-7,8-dihydropterin diphosphate. Reaction R03503.
9) From the product of step 7: 6-(Hydroxymethyl)-7,8-dihydropterin => Dihydropteroate. Reaction R03066.
10) From the product of step 8: 6-Hydroxymethyl-7,8-dihydropterin diphosphate => Dihydropteroate. Reaction R03067.
11) Dihydropteroate => Dihydrofolate. ATP + Dihydropteroate + L-Glutamate <=> ADP + Orthophosphate + Dihydrofolate (R02237, EC 6.3.2.17). Catalysed by folylpolyglutamate synthase: 134190642.
12) Dihydrofolate <=> Tetrahydrofolate. Tetrahydrofolate + NAD+ <=> Dihydrofolate + NADH + H+ (R00936, EC 1.5.1.3). Catalysed by dihydrofolate reductase: 134177539. Alternatively: Tetrahydrofolate + NADP+ <=> Dihydrofolate + NADPH + H+ (R00939, EC 1.5.1.3). Catalysed by dihydrofolate reductase: 134177539.

## Molybdenum cofactor biosynthesis, GTP => molybdenum cofactor (module M00880, partly present)
1) GTP => (8S)-3',8-Cyclo-7,8-dihydroguanosine 5'-triphosphate. Reaction R09394.
2) (8S)-3',8-Cyclo-7,8-dihydroguanosine 5'-triphosphate => Precursor Z. Reaction R11372.
3) Precursor Z => Molybdopterin. Precursor Z + 2 Thiocarboxy-[sulfur-carrier protein] <=> Molybdopterin + 2 Sulfur-carrier protein (R09395, EC 2.8.1.12). Catalysed by molybdopterin synthase catalytic subunit: 134191938.
4) Molybdopterin => Adenylated molybdopterin. ATP + Molybdopterin <=> Diphosphate + Adenylated molybdopterin (R09726, EC 2.7.7.75). Catalysed by gephyrin: 134179523.
5) Adenylated molybdopterin => Molybdoenzyme molybdenum cofactor. Adenylated molybdopterin + Molybdate <=> Molybdoenzyme molybdenum cofactor + AMP + H2O (R09735, EC 2.10.1.1). Catalysed by gephyrin: 134179523.

## Further reactions
* 7,8-Dihydroneopterin 3'-triphosphate => 6-Carboxy-5,6,7,8-tetrahydropterin. 7,8-Dihydroneopterin 3'-triphosphate + H2O <=> 6-Carboxy-5,6,7,8-tetrahydropterin + Acetaldehyde + Triphosphate (R09959, EC 4.1.2.50). Catalysed by 6-pyruvoyltetrahydropterin/6-carboxytetrahydropterin synthase: 134183367.
* Dihydrofolate <=> Folate. Dihydrofolate + NAD+ <=> Folate + NADH + H+ (R02235, EC 1.5.1.3). Catalysed by dihydrofolate reductase: 134177539.
* Folate => Tetrahydrofolate. Tetrahydrofolate + 2 NAD+ <=> Folate + 2 NADH + 2 H+ (R00937, EC 1.5.1.3). Catalysed by dihydrofolate reductase: 134177539.
* Tetrahydrofolate <=> THF-L-glutamate. ATP + Tetrahydrofolate + L-Glutamate <=> ADP + Orthophosphate + THF-L-glutamate (R00942, EC 6.3.2.17). Catalysed by folylpolyglutamate synthase: 134190642.
* Folate => Tetrahydrofolate. Tetrahydrofolate + 2 NADP+ <=> Folate + 2 NADPH + 2 H+ (R00940, EC 1.5.1.3). Catalysed by dihydrofolate reductase: 134177539.
* Dihydrofolate <=> Folate. Dihydrofolate + NADP+ <=> Folate + NADPH + H+ (R02236, EC 1.5.1.3). Catalysed by dihydrofolate reductase: 134177539.
* 6-Lactoyl-5,6,7,8-tetrahydropterin => Tetrahydrobiopterin. Tetrahydrobiopterin + NADP+ <=> 6-Lactoyl-5,6,7,8-tetrahydropterin + NADPH + H+ (R01813, EC 1.1.1.153). Catalysed by sepiapterin reductase: 134182029.
* 4a-Hydroxytetrahydrobiopterin => Dihydrobiopterin. 4a-Hydroxytetrahydrobiopterin <=> Dihydrobiopterin + H2O (R04734, EC 4.2.1.96). Catalysed by 4a-hydroxytetrahydrobiopterin dehydratase: 134177017.
* Dihydrobiopterin <=> Tetrahydrobiopterin. Dihydrobiopterin + NADH + H+ <=> Tetrahydrobiopterin + NAD+ (R01793, EC 1.5.1.34). Catalysed by dihydropteridine reductase: 134185814.
* Dihydrobiopterin <=> Tetrahydrobiopterin. Dihydrobiopterin + NADPH + H+ <=> Tetrahydrobiopterin + NADP+ (R01794, EC 1.5.1.34). Catalysed by dihydropteridine reductase: 134185814.
* 7,8-Dihydrobiopterin => Tetrahydrobiopterin. Tetrahydrobiopterin + NADP+ <=> 7,8-Dihydrobiopterin + NADPH + H+ (R11765, EC 1.5.1.3). Catalysed by dihydrofolate reductase: 134177539.
* Sepiapterin => 7,8-Dihydrobiopterin. 7,8-Dihydrobiopterin + NADP+ <=> Sepiapterin + NADPH + H+ (R02975, EC 1.1.1.153). Catalysed by sepiapterin reductase: 134182029.
* 6-Pyruvoyltetrahydropterin => 6-(1'-Hydroxy-2'-oxopropyl)-tetrahydropterin. 6-(1'-Hydroxy-2'-oxopropyl)-tetrahydropterin + NADP+ <=> 6-Pyruvoyltetrahydropterin + NADPH + H+ (R11763, EC 1.1.1.153). Catalysed by sepiapterin reductase: 134182029.
* Molybdoenzyme molybdenum cofactor => Thio-molybdenum cofactor. Molybdoenzyme molybdenum cofactor + L-Cysteine + Reduced acceptor + H+ <=> Thio-molybdenum cofactor + L-Alanine + H2O + Acceptor (R11583, EC 2.8.1.9). Catalysed by molybdenum cofactor sulfurtransferase: 134194705.
* THF-polyglutamate <=> THF-polyglutamate. ATP + THF-polyglutamate(n) + L-Glutamate <=> ADP + Orthophosphate + THF-polyglutamate(n+1) (R04241, EC 6.3.2.17). Catalysed by folylpolyglutamate synthase: 134190642.

## Modules complete in this genome
* Tetrahydrobiopterin biosynthesis, GTP => BH4 (M00842)
